Pathway: Glycosaminoglycan biosynthesis - keratan sulfate - Sceloporus undulatus (fence lizard)
KEGG pathway sund00533
Organism: Sceloporus undulatus (fence lizard) (Eukaryotes > Animals > Reptiles > Squamata)
Projected from a reference pathway through KEGG orthologs, so not all of it need apply to this organism.
Class: Metabolism > Glycan biosynthesis and metabolism

Keratan sulfate (KS) is a glycosaminoglycan with the basic disaccharide unit of N-acetyllactosamine, Gal(b1-4)GlcNAc(b1-3), with sulfate esters at C-6 of GlcNAc and Gal residues. There are two types of KS distinguished by the protein linkage: type I for N-linked via the N-glycan core structure and type II for O-linked via the O-glycan core 2 structure.

Genes:
FUT8 (121919348): glycoprotein 6-alpha-L-fucosyltransferase [K00717; EC 2.4.1.68]
B3GNT2 (121916850): N-acetyllactosaminide beta-1,3-N-acetylglucosaminyltransferase [K00741; EC 2.4.1.149]
ST3GAL1 (121927988): beta-galactoside alpha-2,3-sialyltransferase (sialyltransferase 4A) [K00780; EC 2.4.3.2, 2.4.3.4]
ST3GAL3 (121928358): N-acetyllactosaminide alpha-2,3-sialyltransferase (sialyltransferase 6) [K00781; EC 2.4.3.6]
CHST1 (121920023): keratan sulfate 6-sulfotransferase 1 [K01022; EC 2.8.2.21]
ST3GAL2 (121937557): beta-galactoside alpha-2,3-sialyltransferase (sialyltransferase 4B) [K03368; EC 2.4.3.2, 2.4.3.4]
CHST2 (121924813): carbohydrate 6-sulfotransferase 2 [K04745; EC 2.8.2.-]
121914761: carbohydrate 6-sulfotransferase 4 [K04746; EC 2.8.2.-]
B4GALT1 (121921206): beta-1,4-galactosyltransferase 1 [K07966; EC 2.4.1.22, 2.4.1.90, 2.4.1.38, 2.4.1.-]
B4GALT2 (121929239): beta-1,4-galactosyltransferase 2 [K07967; EC 2.4.1.22, 2.4.1.90, 2.4.1.38, 2.4.1.-]
121915251: beta-1,4-galactosyltransferase 3 [K07968; EC 2.4.1.90, 2.4.1.38, 2.4.1.-]
B4GALT3 (121915778): beta-1,4-galactosyltransferase 3 [K07968; EC 2.4.1.90, 2.4.1.38, 2.4.1.-]
121925376: beta-1,4-galactosyltransferase 3 [K07968; EC 2.4.1.90, 2.4.1.38, 2.4.1.-]
B4GALT4 (121925377): beta-1,4-galactosyltransferase 4 [K07969; EC 2.4.1.90, 2.4.1.275, 2.4.1.-]
B3GNT7 (121926366): beta-1,3-N-acetylglucosaminyltransferase 7 [K09664; EC 2.4.1.-]
